UDP-alpha-D-xylose biosynthesis in Maribacter algarum (ex Zhang et al. 2020)

Class: Nucleotide-sugar biosynthesis. Proteins placed by automatic annotation (unreviewed entries).

Other members. Genes: FEE95_05750 (A0A5S3PVC5), FEE95_01945 (A0A5S3PVI9)
